A KEGG organism pathway
Organism: Paenibacillus vortex (Prokaryotes > Bacteria > Bacilli > Paenibacillus)
Projected from a reference pathway through KEGG orthologs, so not all of it need apply to this organism.

## Genes
PVOR_08025: heat shock protein 90 [K04079]
PVOR_t03879: tRNA-Met [K14230]
PVOR_t11598: tRNA-Met [K14230]
PVOR_t11600: tRNA-Met [K14230]
PVOR_10894: chaperone protein DnaK [K04043]
PVOR_28689: chaperonin GroEL [K04077; EC 5.6.1.7]

The pathway described above: Integrated stress response (ISR) signaling pathway - Paenibacillus vortex
KEGG pathway pvo04156
Class: Cellular Processes > Cell growth and death
